One subsystem of AGORA2 Cutibacterium acnes PA 15 2 L1, a genome-scale metabolic model of Cutibacterium acnes PA 15 2 L1, version 2.01: 10 reactions and 11 genes.

- L-Glutamate 1-semialdehyde <=> 5-Amino-4-oxopentanoate in the cytosol. glutamate-1-semialdehyde aminotransferase (EC 5.4.3.8), encoded by Cutibacterium_acnes_PA_15_2_L1__.RAST.CDS.356.
- 2 5-Amino-4-oxopentanoate => 2 H2O + H+ + Porphobilinogen in the cytosol. Porphobilinogen Synthase (EC 4.2.1.24), encoded by Cutibacterium_acnes_PA_15_2_L1__.RAST.CDS.357.
- H2O + 4 Porphobilinogen => Hydroxymethylbilane + 4 Ammonium in the cytosol. Hydroxymethylbilane Synthase (EC 2.5.1.61, 4.3.1.8), encoded by Cutibacterium_acnes_PA_15_2_L1__.RAST.CDS.359.
- Hydroxymethylbilane => H2O + Uroporphyrinogen III in the cytosol. Uroporphyrinogen-Iii Synthase (EC 4.2.1.75), encoded by Cutibacterium_acnes_PA_15_2_L1__.RAST.CDS.358 or Cutibacterium_acnes_PA_15_2_L1__.RAST.CDS.376.
- 4 H+ + Uroporphyrinogen III => 4 CO2 + Coproporphyrinogen III in the cytosol. Uroporphyrinogen Decarboxylase (Uroporphyrinogen Iii) (EC 4.1.1.37), encoded by Cutibacterium_acnes_PA_15_2_L1__.RAST.CDS.361.
- Coproporphyrinogen III + 2 H+ + O2 => 2 CO2 + 2 H2O + Protoporphyrinogen IX in the cytosol. Coproporphyrinogen Oxidase (O2 Required) (EC 1.3.3.3), encoded by Cutibacterium_acnes_PA_15_2_L1__.RAST.CDS.981.
- 3 O2 + 2 Protoporphyrinogen IX => 6 H2O + 2 Protoporphyrin in the cytosol. protoporphyrin hydrolase (EC 1.3.3.4), encoded by Cutibacterium_acnes_PA_15_2_L1__.RAST.CDS.360 or Cutibacterium_acnes_PA_15_2_L1__.RAST.CDS.2174.
- Fe2+ + Protoporphyrin => 2 H+ + Protoheme in the cytosol. Ferrochelatase, Cytosol, encoded by Cutibacterium_acnes_PA_15_2_L1__.RAST.CDS.363.
- Farnesyl diphosphate + H2O + Protoheme => Heme O + Diphosphate in the cytosol. Heme O synthase (EC 2.5.1.-), encoded by Cutibacterium_acnes_PA_15_2_L1__.RAST.CDS.1667.
- UroporphyrinogenI + 4 H+ => 4 CO2 + Coproporphyrinogen I in the cytosol. uroporphyrinogen decarboxylase (uroporphyrinogen I) (EC 4.1.1.37), encoded by Cutibacterium_acnes_PA_15_2_L1__.RAST.CDS.361.

Genes: Cutibacterium_acnes_PA_15_2_L1__.RAST.CDS.981, Cutibacterium_acnes_PA_15_2_L1__.RAST.CDS.363, Cutibacterium_acnes_PA_15_2_L1__.RAST.CDS.356, Cutibacterium_acnes_PA_15_2_L1__.RAST.CDS.1667, Cutibacterium_acnes_PA_15_2_L1__.RAST.CDS.359, Cutibacterium_acnes_PA_15_2_L1__.RAST.CDS.357, Cutibacterium_acnes_PA_15_2_L1__.RAST.CDS.360, Cutibacterium_acnes_PA_15_2_L1__.RAST.CDS.2174, Cutibacterium_acnes_PA_15_2_L1__.RAST.CDS.358, Cutibacterium_acnes_PA_15_2_L1__.RAST.CDS.376, Cutibacterium_acnes_PA_15_2_L1__.RAST.CDS.361

Subsystem: Heme synthesis